A KEGG organism pathway
Organism: Gordonia iterans (Prokaryotes > Bacteria > Actinomycetota > Gordonia)
The steps and any description are KEGG's general ones. This genome's genes are matched to them by orthology.

Genes:
  C6V83_11625: molecular chaperone HtpG [K04079]
  C6V83_16865: heat-shock protein Hsp20 [K13993]

This pathway is Protein processing in endoplasmic reticulum - Gordonia iterans.
KEGG pathway git04141
Class: Genetic Information Processing > Folding, sorting and degradation
